Organism: Alicyclobacillus acidocaldarius sub acidocaldarius Tc-4-1, genome GCF_000219875.1 (Bacilli); 32 of 33 orthologous groups of one pathway present.

- RplA, Ribosomal protein L1 (COG0081): TC41_RS14145 (WP_014465744.1, 233 aa)
- RplB, Ribosomal protein L2 (COG0090): TC41_RS14070 (WP_014465732.1, 276 aa)
- RplC, Ribosomal protein L3 (COG0087): TC41_RS14085 (WP_081462294.1, 211 aa)
- RplD, Ribosomal protein L4 (COG0088): TC41_RS14080 (WP_008339787.1, 206 aa)
- RplE, Ribosomal protein L5 (COG0094): TC41_RS14025 (WP_041695512.1, 179 aa)
- RplF, Ribosomal protein L6P/L9E (COG0097): TC41_RS14010 (WP_041695511.1, 179 aa)
- RplI, Ribosomal protein L9 (COG0359): TC41_RS15185 (WP_041695565.1, 147 aa)
- RplJ, Ribosomal protein L10 (COG0244): TC41_RS14140 (WP_008339821.1, 170 aa)
- RplK, Ribosomal protein L11 (COG0080): TC41_RS14150 (WP_035469244.1, 142 aa)
- RplL, Ribosomal protein L7/L12 (COG0222): TC41_RS14135 (WP_014465742.1, 124 aa)
- RplM, Ribosomal protein L13 (COG0102): TC41_RS13930 (WP_041695507.1, 148 aa)
- RplN, Ribosomal protein L14 (COG0093): TC41_RS14035 (WP_008339772.1, 122 aa)
- RplO, Ribosomal protein L15 (COG0200): TC41_RS13990 (WP_014465719.1, 147 aa)
- RplP, Ribosomal protein L16/L10AE (COG0197): TC41_RS14050 (WP_008339779.1, 145 aa)
- RplQ, Ribosomal protein L17 (COG0203): TC41_RS13940 (WP_008339728.1, 121 aa)
- RplR, Ribosomal protein L18 (COG0256): TC41_RS14005 (WP_041695510.1, 119 aa)
- RplS, Ribosomal protein L19 (COG0335): TC41_RS05995 (WP_041695108.1, 114 aa)
- RplT, Ribosomal protein L20 (COG0292): TC41_RS10535 (WP_014465036.1, 121 aa)
- RplU, Ribosomal protein L21 (COG0261): TC41_RS08770 (WP_012811120.1, 104 aa)
- RplV, Ribosomal protein L22 (COG0091): TC41_RS14060 (WP_014465730.1, 118 aa)
- RplW, Ribosomal protein L23 (COG0089): TC41_RS14075 (WP_012811930.1, 95 aa)
- RplX, Ribosomal protein L24 (COG0198): TC41_RS14030 (WP_035469237.1, 103 aa)
- RpmA, Ribosomal protein L27 (COG0211): TC41_RS08760 (WP_041695251.1, 101 aa)
- RpmB, Ribosomal protein L28 (COG0227): TC41_RS05805 (WP_014464078.1, 63 aa)
- RpmC, Ribosomal protein L29 (COG0255): TC41_RS14045 (WP_008339776.1, 65 aa)
- RpmD, Ribosomal protein L30/L7E (COG1841): TC41_RS13995 (WP_014465720.1, 62 aa)
- RpmE, Ribosomal protein L31 (COG0254): TC41_RS14440 (WP_008338223.1, 71 aa)
- RpmF, Ribosomal protein L32 (COG0333): TC41_RS15720 (WP_008340528.1, 58 aa)
- RpmG, Ribosomal protein L33 (COG0267): TC41_RS14165 (WP_008339831.1, 49 aa)
- RpmH, Ribosomal protein L34 (COG0230): TC41_RS15300 (WP_012812152.1, 44 aa)
- RpmI, Ribosomal protein L35 (COG0291): TC41_RS10540 (WP_014465037.1, 67 aa)
- RpmJ, Ribosomal protein L36 (COG0257): TC41_RS13965 (WP_008339738.1, 37 aa)
Not found in this genome: RplY (COG1825)

Pathway or system: Ribosome 50S subunit.
